Polypeptide chain elongation in Chryseobacterium oncorhynchi

Class: Protein biosynthesis. Proteins placed by automatic annotation (unreviewed entries).

Other members. Genes: efp (C1638_019150, A0A316WJH2)
